One subsystem of AGORA2 Lachnospiraceae nov ERR1022274, a genome-scale metabolic model of Lachnospiraceae nov ERR1022274, version 2.01: 5 reactions and 9 genes.
Reactions are grouped by the subsystem they have in other AGORA2 strains.

1. glutamate racemase, EC 5.1.1.3
   D-Glutamate ⇌ L-glutamate  (cytoplasm)
   Genes: ERR1022274.contigs.RAST.CDS.1880

2. Glutamine Synthetase, EC 6.3.1.2
   ATP + L-glutamate + Ammonium → ADP + L-glutamine + H+ + phosphate  (cytoplasm)
   Genes: ERR1022274.contigs.RAST.CDS.1333 or ERR1022274.contigs.RAST.CDS.1126 or ERR1022274.contigs.RAST.CDS.1255

3. glutaminase, EC 1.4.1.13, 1.4.7.1, 3.5.1.2, 3.5.1.38, 4.3.3.6, 6.3.4.2, 6.3.5.2, 6.3.5.4, 6.3.5.5
   L-glutamine + H2O → L-glutamate + Ammonium  (cytoplasm)
   Genes: ERR1022274.contigs.RAST.CDS.2711

4. glutamate dehydrogenase (NADP), EC 1.4.1.4
   L-glutamate + H2O + NADP+ ⇌ 2-Oxoglutarate + H+ + NADPH + Ammonium  (cytoplasm)
   Genes: ERR1022274.contigs.RAST.CDS.1190

5. L-Glutamate:NADP+ oxidoreductase (transaminating), EC 1.4.1.13
   2 L-glutamate + NADP+ ⇌ 2-Oxoglutarate + L-glutamine + H+ + NADPH  (cytoplasm)
   Genes: (ERR1022274.contigs.RAST.CDS.756 or ERR1022274.contigs.RAST.CDS.2981) and ERR1022274.contigs.RAST.CDS.757

Subsystem: Glutamate metabolism